Organism: Saccharum spontaneum
Source: WildsugarcaneCyc enzyme list, placed on PMN pathways by enzyme name (computationally predicted pathway/genome database)

Reactions in order:
1. D-ribulose 5-phosphate <=> D-xylulose 5-phosphate (EC 5.1.3.1)
   enzyme: ribulose-phosphate 3-epimerase, encoded by SSPON.06G0012620-4D, SSPON.06G0012620-2B, SSPON.02G0010900-1A, SSPON.02G0010900-2B, SSPON.06G0012620-3C, SSPON.06G0012620-1A
2. D-ribulose 5-phosphate <=> D-ribose 5-phosphate (EC 5.3.1.6)
   enzyme: ribose-5-phosphate isomerase, encoded by SSPON.02G0044660-2D, SSPON.03G0033550-1B, SSPON.05G0030060-1B, SSPON.02G0023550-1A, SSPON.05G0030060-2C, SSPON.01G0048620-1B, SSPON.05G0030060-3D, SSPON.05G0039820-1D, SSPON.03G0033550-2C, SSPON.02G0023550-2B, SSPON.02G0044660-1B, SSPON.02G0023550-3D
3. D-ribose 5-phosphate + D-xylulose 5-phosphate <=> D-sedoheptulose 7-phosphate + D-glyceraldehyde 3-phosphate (EC 2.2.1.1)
   enzyme: transketolase, encoded by SSPON.05G0013470-1A, SSPON.07G0011900-1A, SSPON.07G0011900-2B, SSPON.07G0011900-1T, SSPON.07G0011900-3C, SSPON.07G0011900-4D, SSPON.08G0016220-1A, SSPON.08G0016220-1T, SSPON.08G0016220-2B
   follows step 1
4. D-sedoheptulose 7-phosphate + D-glyceraldehyde 3-phosphate <=> β-D-fructofuranose 6-phosphate + D-erythrose 4-phosphate (EC 2.2.1.2)
   enzyme: transaldolase, encoded by SSPON.03G0000100-1A, SSPON.03G0000100-1P, SSPON.03G0000100-2B, SSPON.06G0011180-4D, SSPON.03G0037760-1C, SSPON.03G0000100-3C, SSPON.07G0011900-2B, SSPON.06G0011180-1A, SSPON.03G0044930-1D, SSPON.06G0011180-2B
5. D-erythrose 4-phosphate + D-xylulose 5-phosphate <=> β-D-fructofuranose 6-phosphate + D-glyceraldehyde 3-phosphate (EC 2.2.1.1)
   enzyme: transketolase, encoded by SSPON.05G0013470-1A, SSPON.07G0011900-1A, SSPON.07G0011900-2B, SSPON.07G0011900-1T, SSPON.07G0011900-3C, SSPON.07G0011900-4D, SSPON.08G0016220-1A, SSPON.08G0016220-1T, SSPON.08G0016220-2B

Genes (36): SSPON.06G0012620-4D, SSPON.06G0012620-2B, SSPON.02G0010900-1A, SSPON.02G0010900-2B, SSPON.06G0012620-3C, SSPON.06G0012620-1A, SSPON.02G0044660-2D, SSPON.03G0033550-1B, SSPON.05G0030060-1B, SSPON.02G0023550-1A, SSPON.05G0030060-2C, SSPON.01G0048620-1B, SSPON.05G0030060-3D, SSPON.05G0039820-1D, SSPON.03G0033550-2C, SSPON.02G0023550-2B, SSPON.02G0044660-1B, SSPON.02G0023550-3D, SSPON.05G0013470-1A, SSPON.07G0011900-1A, SSPON.07G0011900-2B, SSPON.07G0011900-1T, SSPON.07G0011900-3C, SSPON.07G0011900-4D, SSPON.08G0016220-1A, SSPON.08G0016220-1T, SSPON.08G0016220-2B, SSPON.03G0000100-1A, SSPON.03G0000100-1P, SSPON.03G0000100-2B, SSPON.06G0011180-4D, SSPON.03G0037760-1C, SSPON.03G0000100-3C, SSPON.06G0011180-1A, SSPON.03G0044930-1D, SSPON.06G0011180-2B

This is the pathway pentose phosphate pathway (non-oxidative branch)

Identifier: NONOXIPENT-PWY
Pathway class: Pentose Phosphate Pathways
Part of: pentose phosphate pathway
Linked pathways: D-ribulose 5-phosphate -> pentose phosphate pathway (oxidative branch) I
Evidence in the reference record: experimental

Summary (from the reference record of this pathway):
General Information: The pentose phosphate pathway is an alternative way of oxidizing glucose. This oxidation is coupled with NADPH synthesis. The pathway has two primary reaction sequences: the pentose phosphate pathway (oxidative branch) I and the pentose phosphate pathway (non-oxidative branch). In the former, β-D-glucose 6-phosphate is oxidized to D-ribulose 5-phosphate; this step is the source of reducing equivalents for biosynthesis reactions in the shape of NADPH. The subsequent non-oxidative portion (the branch represented here) represents a series of transaldolase and transketolase reactions, in which D-ribulose 5-phosphate is converted into β-D-fructofuranose 6-phosphate and D-glyceraldehyde 3-phosphate. As a result this pathway is a source of reducing power and is also important for the conversion of hexoses to pentoses. This pathway is usually understood to be cytosolic. However, it was shown in spinach that the complete set of pentose phosphate pathway enzymes could be found in the chloroplasts of leaf cells, whereas only enzymes covering the first two steps of the pathway could be found in the cytosol [PMID 12228497]. Additional information on the pathway and its enzymatic regulation can be found in.
